Pathway: Protein processing in endoplasmic reticulum - Metapseudomonas otitidis
KEGG pathway poj04141
Organism: Metapseudomonas otitidis (Prokaryotes > Bacteria > other Gammaproteobacteria > Metapseudomonas)
Projected from a reference pathway through KEGG orthologs, so not all of it need apply to this organism.
Class: Genetic Information Processing > Folding, sorting and degradation

## Genes
  htpG (PtoMrB4_20780): molecular chaperone HtpG [K04079]
